Citric Acid Cycle in Oceanobacillus senegalensis Marseille P3587
Subsystem of EMBL GEMs Oceanobacillus senegalensis Marseille P3587, a genome-scale metabolic model of Oceanobacillus senegalensis Marseille P3587. It holds 9 reactions and 17 genes.
The model file names no subsystems; reactions are grouped by the subsystem or pathway that their identifiers have in BiGG, VMH, KEGG or MetaCyc, so a group may be only a fragment of its pathway.

1. Fumarase (FUM), EC 4.2.1.2
   Fumarate + H2O <=> L-Malate  (cytosol)
   Genes: WP_085992809.1 or (WP_085993083.1 and WP_085993084.1)

2. Malate dehydrogenase (ubiquinone 8 as acceptor) (MDH2)
   L-Malate + Ubiquinone-8 => Oxaloacetate + Ubiquinol-8  (cytosol)
   Genes: WP_085993842.1

3. Citrate synthase (CS), EC 2.3.3.3
   Acetyl-CoA + H2O + Oxaloacetate => Citrate + Coenzyme A + H+  (cytosol)
   Genes: WP_085991713.1 or WP_085993065.1

4. Aconitase (ACONT), EC 4.2.1.3
   Citrate <=> Isocitrate  (cytosol)
   Genes: WP_085992106.1

5. Isocitrate dehydrogenase (NADP) (ICDHyr), EC 1.1.1.42
   Isocitrate + Nicotinamide adenine dinucleotide phosphate <=> 2-Oxoglutarate + CO2 + Nicotinamide adenine dinucleotide phosphate - reduced  (cytosol)
   Genes: WP_085991714.1

6. 2-Oxogluterate dehydrogenase (AKGDH), EC 2.3.1.61
   2-Oxoglutarate + Coenzyme A + Nicotinamide adenine dinucleotide => CO2 + Nicotinamide adenine dinucleotide - reduced + Succinyl-CoA  (cytosol)
   Genes: WP_085992520.1 and WP_085992842.1 and WP_085993456.1

7. Succinyl-CoA synthetase (ADP-forming) (SUCOAS), EC 6.2.1.5
   ATP + Coenzyme A + Succinate <=> ADP + Phosphate + Succinyl-CoA  (cytosol)
   Genes: WP_085992402.1 and WP_085992403.1

8. 2 oxoglutarate decarboxylase (OXGDC), EC 4.1.1.71
   2-Oxoglutarate + H+ => CO2 + Succinic semialdehyde  (cytosol)
   Genes: WP_085991496.1

9. Succinate dehydrogenase (SUCD1), EC 1.3.5.1
   Flavin adenine dinucleotide reduced + Fumarate => Flavin adenine dinucleotide oxidized + Succinate  (cytosol)
   Genes: WP_085991755.1 and WP_085991756.1 and WP_085991757.1